One subsystem of EMBL GEMs Kangiella geojedonensis YCS 5, a genome-scale metabolic model of Kangiella geojedonensis YCS 5: 16 reactions and 15 genes.
The model file names no subsystems; reactions are grouped by the subsystem or pathway that their identifiers have in BiGG, VMH, KEGG or MetaCyc, so a group may be only a fragment of its pathway.

reaction | equation | compartment | EC | gene rule | PMID
Allantoate amidinohydrolase  reversible | Allantoate + H2O ⇌ (-)-Ureidoglycolate + Urea | cytosol | 3.5.3.4 | - | -
Phosphoribosylpyrophosphate synthetase | ATP + Alpha-D-Ribose 5-phosphate ⇌ AMP + H+ + 5-Phospho-alpha-D-ribose 1-diphosphate | cytosol | 2.7.6.1 | WP_046561738.1 | -
ATP phosphoribosyltransferase | ATP + 5-Phospho-alpha-D-ribose 1-diphosphate → Diphosphate + 1-(5-Phosphoribosyl)-ATP | cytosol | 2.4.2.17 | WP_046561488.1 | -
Phosphoribosyl-ATP pyrophosphatase | H2O + 1-(5-Phosphoribosyl)-ATP → H+ + Diphosphate + 1-(5-Phosphoribosyl)-AMP | cytosol | 3.6.1.31 | WP_046561484.1 | -
Phosphoribosyl-AMP cyclohydrolase | H2O + 1-(5-Phosphoribosyl)-AMP → 1-(5-Phosphoribosyl)-5-[(5-phosphoribosylamino)methylideneamino]imidazole-4-carboxamide | cytosol | 3.5.4.19 | WP_046561484.1 | -
1-(5-phosphoribosyl)-5-[(5-phosphoribosylamino)methylideneamino)imidazole-4-carboxamide isomerase | 1-(5-Phosphoribosyl)-5-[(5-phosphoribosylamino)methylideneamino]imidazole-4-carboxamide ⇌ 5-[(5-phospho-1-deoxyribulos-1-ylamino)methylideneamino]-1-(5-phosphoribosyl)imidazole-4-carboxamide | cytosol | 5.3.1.16 | - | -
Imidazole-glycerol-3-phosphate synthase | L-Glutamine + 5-[(5-phospho-1-deoxyribulos-1-ylamino)methylideneamino]-1-(5-phosphoribosyl)imidazole-4-carboxamide → 5-Amino-1-(5-Phospho-D-ribosyl)imidazole-4-carboxamide + D-erythro-1-(Imidazol-4-yl)glycerol 3-phosphate + L-Glutamate + H+ | cytosol | 4.1.3.- | WP_046561485.1 or WP_046562376.1 or (WP_046561485.1 and WP_046562376.1) | -
Imidazoleglycerol-phosphate dehydratase | D-erythro-1-(Imidazol-4-yl)glycerol 3-phosphate → H2O + 3-(Imidazol-4-yl)-2-oxopropyl phosphate | cytosol | 4.2.1.19 | WP_046561486.1 | -
Histidinol-phosphate transaminase | L-Glutamate + 3-(Imidazol-4-yl)-2-oxopropyl phosphate → 2-Oxoglutarate + L-Histidinol phosphate | cytosol | 2.6.1.9 | WP_046561487.1 | -
Histidinol-phosphatase | H2O + L-Histidinol phosphate → L-Histidinol + Phosphate | cytosol | 3.1.3.15 | WP_046561486.1 or WP_046562087.1 | -
Histidinol dehydrogenase | H2O + L-Histidinol + 2 NAD+ → 3 H+ + L-Histidine + 2 NADH | cytosol | 1.1.1.23 | WP_046561483.1 or WP_046561484.1 | -
Histidase r | L-Histidine → Ammonium + Urocanate | cytosol | 4.3.1.3 | WP_046561013.1 or WP_084617015.1 | -
Urocanase | H2O + Urocanate → 4-Imidazolone-5-propanoate | cytosol | 4.2.1.49 | WP_046561014.1 | -
Imidazolonepropionase | H2O + 4-Imidazolone-5-propanoate → H+ + N-Formimidoyl-L-glutamate | cytosol | 3.5.2.7 | WP_046561016.1 | -
FORGLUIH | 2 H+ + H2O + N-Formimidoyl-L-glutamate → Ammonia + N-Formyl-L-glutamate | cytosol | 3.5.3.13 | WP_046561017.1 | -
N-Formyl-L-glutamate amidohydrolase | H2O + N-Formyl-L-glutamate → Formate + L-Glutamate + 2 H+ | cytosol | 3.5.1.68 | WP_052735203.1 | -

Subsystem: Histidine metabolism